Bacterial secretion system - Natrarchaeobaculum aegyptiacum
KEGG pathway naj03070
Organism: Natrarchaeobaculum aegyptiacum (Prokaryotes > Archaea > Methanobacteriota > Natrarchaeobaculum)
The steps and any description are KEGG's general ones. This genome's genes are matched to them by orthology.
Class: Environmental Information Processing > Membrane transport

Gram-negative bacteria secrete a wide range of proteins whose functions include biogenesis of organelles, such as pilli and flagella, nutrient acquisition, virulence, and efflux of drugs and other toxins. Six distinct secretion systems have been shown to mediate protein export through the inner and outer membranes of Gram-negative bacteria. These pathways are highly conserved throughout the Gram-negative bacterial species. In Gram-positive bacteria, secreted proteins are commonly translocated across the single membrane by the Sec pathway or the two-arginine (Tat) pathway.

Genes:
B1756_05605: preprotein translocase subunit SecD [K03072]
B1756_05610: preprotein translocase subunit SecF [K03074]
B1756_01455: preprotein translocase subunit SecY [K03076]
B1756_07605: signal recognition particle-docking protein FtsY [K03110]
B1756_08765: signal recognition particle protein [K03106; EC 3.6.5.4]
B1756_01640: Sec-independent protein translocase TatA [K03116]
B1756_07890: translocase [K03118]
B1756_07895: translocase [K03118]
